Organism: Lucilia cuprina. Proteins placed by automatic annotation (unreviewed entries).

Sub-pathway: hypotaurine from L-cysteine
Step 1 of 2: cysteine dioxygenase (EC 1.13.11.20). Genes: FF38_11397 (A0A0L0C300)
  L-cysteine + O2 = 3-sulfino-L-alanine + H(+) [RHEA:20441]

Pathway: taurine biosynthesis (organosulfur biosynthesis) in Lucilia cuprina.
